Organism: Dissostichus mawsoni. Proteins placed by automatic annotation (unreviewed entries).

Other members. Genes: F7725_023955 (A0A7J5XXY8)

Pathway: sulfate assimilation (sulfur metabolism) in Dissostichus mawsoni.
